Urate degradation in Vibrio proteolyticus NBRC 13287

Class: Purine metabolism. Proteins placed by automatic annotation (unreviewed entries).

Sub-pathway: (S)-allantoin from urate
Step 3 of 3: 2-oxo-4-hydroxy-4-carboxy-5-ureidoimidazoline decarboxylase (EC 4.1.1.97). Genes: VPR01S_06_01660 (U3BKJ5)
  5-hydroxy-2-oxo-4-ureido-2,5-dihydro-1H-imidazole-5-carboxylate + H(+) = (S)-allantoin + CO2 [RHEA:26301]
